Tricarboxylic acid cycle in Liquorilactobacillus satsumensis DSM 16230 = JCM 12392

Class: Carbohydrate metabolism. Proteins placed by automatic annotation (unreviewed entries).

Sub-pathway: (S)-malate from fumarate
Step 1 of 1: fumarate hydratase (EC 4.2.1.2). Genes: fumC (FD50_GL001179, A0A0R1UX29)
  (S)-malate = fumarate + H2O [RHEA:12460]

Sub-pathway: isocitrate from oxaloacetate
Step 1 of 2: citrate synthase (unknown stereospecificity) (EC 2.3.3.16); citrate (Si)-synthase (EC 2.3.3.1). Genes: FD50_GL002153 (A0A0R1V0G7)
  oxaloacetate + acetyl-CoA + H2O = citrate + CoA + H(+) [RHEA:16845]
Step 2 of 2: aconitate hydratase (EC 4.2.1.3). Genes: FD50_GL002152 (A0A0R1V1Q0)
  citrate = D-threo-isocitrate [RHEA:10336]
